Protein lipoylation via endogenous pathway in Leptospira meyeri

Class: Protein modification. Proteins placed by automatic annotation (unreviewed entries).

Sub-pathway: protein N(6)-(lipoyl)lysine from octanoyl-[acyl-carrier-protein]
Step 1 of 2: lipoyl(octanoyl) transferase (EC 2.3.1.181). Genes: CLV96_3313 (A0A4R8MKT9)
  octanoyl-[ACP] + L-lysyl-[protein] = N(6)-octanoyl-L-lysyl-[protein] + holo-[ACP] + H(+) [RHEA:17665]
Step 2 of 2: lipoyl synthase (EC 2.8.1.8). Genes: lipA (CLV96_0760, A0A4R8MUF6)
  [[Fe-S] cluster scaffold protein carrying a second [4Fe-4S](2+) cluster] + N(6)-octanoyl-L-lysyl-[protein] + 2 oxidized [2Fe-2S]-[ferredoxin] + 2 S-adenosyl-L-methionine + 4 H(+) = [[Fe-S] cluster scaffold protein] + N(6)-[(R)-dihydrolipoyl]-L-lysyl-[protein] + 4 Fe(3+) + 2 hydrogen sulfide + 2 5'-deoxyadenosine + 2 L-methionine + 2 reduced [2Fe-2S]-[ferredoxin] [RHEA:16585]
